Organism: Dictyoglomus thermophilum H-6-12 ATCC 35947, genome GCF_000020965.1 (Other_Bacteria); 11 of 11 orthologous groups of one pathway present.

- MurA, UDP-N-acetylglucosamine enolpyruvyl transferase (COG0766; EC 2.5.1.7): DICTH_RS03120 (WP_012548440.1, 438 aa)
- MurB, UDP-N-acetylmuramate dehydrogenase (COG0812; 1.3.1.98): DICTH_RS05460 (WP_012547126.1, 295 aa)
- MurC, UDP-N-acetylmuramate-alanine ligase (COG0773; EC 6.3.2.8): DICTH_RS05465 (WP_012547911.1, 464 aa)
- MurD, UDP-N-acetylmuramoylalanine-D-glutamate ligase (COG0771; EC 6.3.2.9): DICTH_RS05480 (WP_012547007.1, 456 aa)
- MurE, UDP-N-acetylmuramyl tripeptide synthase (COG0769; EC 6.3.2.13): DICTH_RS05495 (WP_012547717.1, 491 aa), DICTH_RS08325 (WP_012548567.1, 444 aa)
- MurF, UDP-N-acetylmuramyl pentapeptide synthase (COG0770; EC 6.3.2.10): DICTH_RS05490 (WP_012547953.1, 465 aa)
- Rfe, UDP-N-acetylmuramyl pentapeptide phosphotransferase/UDP-N-acetylglucosamine-1-phosphate transferase (COG0472; EC 2.7.8.13): DICTH_RS04745 (WP_012547479.1, 340 aa), DICTH_RS05485 (WP_012548103.1, 306 aa)
- MurG, UDP-N-acetylglucosamine:LPS N-acetylglucosamine transferase (COG0707; EC 2.4.1.227): DICTH_RS05470 (WP_012547088.1, 360 aa)
- MurI, Glutamate racemase (COG0796; EC 5.1.1.3): DICTH_RS05945 (WP_012547944.1, 266 aa)
- DdlA, D-alanine-D-alanine ligase (COG1181; EC 6.3.2.4): DICTH_RS03855 (WP_012547129.1, 311 aa)
- Alr, Alanine racemase (COG0787; EC 5.1.1.1): DICTH_RS06695 (WP_012547489.1, 378 aa)

Pathway or system: Mureine biosynthesis.
